A KEGG organism pathway
Organism: Stenotrophomonas indicatrix (Prokaryotes > Bacteria > other Gammaproteobacteria > Stenotrophomonas)
The steps and any description are KEGG's general ones. This genome's genes are matched to them by orthology.

[Reactions]
  Propenoyl-CoA <=> 3-Hydroxypropionyl-CoA. 3-Hydroxypropionyl-CoA <=> Propenoyl-CoA + H2O (R03045, EC 4.2.1.17). Catalysed by 3-hydroxyacyl-CoA dehydrogenase / enoyl-CoA hydratase / 3-hydroxybutyryl-CoA epimerase: fadJ (DAIF1_31050).
  3-Oxopropanoate => Acetyl-CoA. 3-Oxopropanoate + CoA + NAD+ <=> Acetyl-CoA + CO2 + NADH + H+ (R00705, EC 1.2.1.18, 1.2.1.27). Catalysed by malonate-semialdehyde dehydrogenase (acetylating) / methylmalonate-semialdehyde dehydrogenase: mmsA (DAIF1_02320).
  3-Oxopropanoate => Acetyl-CoA. 3-Oxopropanoate + CoA + NADP+ <=> Acetyl-CoA + CO2 + NADPH + H+ (R00706, EC 1.2.1.18). Catalysed by malonate-semialdehyde dehydrogenase (acetylating) / methylmalonate-semialdehyde dehydrogenase: mmsA.
  3-Oxopropanoate <=> beta-Alanine. L-Alanine + 3-Oxopropanoate <=> Pyruvate + beta-Alanine (R00907, EC 2.6.1.18). Catalysed by beta-alanine--pyruvate transaminase: bauA (DAIF1_14140).
  beta-Alanine <=> 3-Oxopropanoate. beta-Alanine + 2-Oxoglutarate <=> 3-Oxopropanoate + L-Glutamate (R00908, EC 2.6.1.19). Catalysed by 4-aminobutyrate aminotransferase / (S)-3-amino-2-methylpropionate transaminase / 5-aminovalerate transaminase: rocD2 (DAIF1_12620).
  beta-Alanine => Pantothenate. ATP + (R)-Pantoate + beta-Alanine <=> AMP + Diphosphate + Pantothenate (R02473, EC 6.3.2.1). Catalysed by pantoate--beta-alanine ligase: panC (DAIF1_16060).
  L-Aspartate => beta-Alanine. L-Aspartate <=> beta-Alanine + CO2 (R00489, EC 4.1.1.11). Catalysed by aspartate 1-decarboxylase: panD (DAIF1_16080).

Name of this pathway: beta-Alanine metabolism - Stenotrophomonas indicatrix
KEGG pathway sinc00410
Class: Metabolism > Metabolism of other amino acids
